# Ei24
Organism: Mus musculus (translated from human by orthology)
Identifier: Q61070
Protein name: Etoposide-induced protein 2.4

Regulation collected from pathway and interaction resources:
Signalling regulators without a cited paper, each activates Ei24: Tp53 [Wang]
Tp53 (Cellular tumor antigen p53) induces transcription of Ei24 [ARACNe-GTEx, ExTRI, GEREDB, KEGG, RegNetwork, TFactS, TRED, DoRothEA confidence A; PMID 20731388, 24014029]
E2f1 (Transcription factor E2F1) induces transcription of Ei24 [ExTRI, NTNU.Curated; PMID 24014029]